L-isoleucine degradation I in Corynebacterium pseudopelargi
Subsystem of Corynebacterium-Pseudopelargi (paromita98/RECONSTRUCTION-OF-GENOME-SCALE-METABOLIC-MODEL), a genome-scale metabolic model of Corynebacterium pseudopelargi. It holds 10 reactions and 2 genes.

1. L-Leucine:2-oxoglutarate aminotransferase (rxn00806_c0), EC 2.6.1.42
   2-Oxoglutarate + L-Leucine <=> L-Glutamate + 4MOP  (cytosol)
   Genes: NZ_CP033898_1_774040_775125

2. L-Valine:2-oxoglutarate aminotransferase (rxn00903_c0), EC 2.6.1.42
   2-Oxoglutarate + L-Valine <=> L-Glutamate + 3-Methyl-2-oxobutanoate  (cytosol)
   Genes: NZ_CP033898_1_774040_775125

3. L-Isoleucine:2-oxoglutarate aminotransferase (rxn01575_c0), EC 2.6.1.42
   2-Oxoglutarate + L-Isoleucine <=> L-Glutamate + 3MOP  (cytosol)
   Genes: NZ_CP033898_1_774040_775125

4. (S)-3-methyl-2-oxopentanoate:NAD+ 2-oxidoreductase (CoA-methylbutanoylating) (rxn02269_c0), EC 1.2.1.25
   NAD + CoA + 3MOP => CO2 + NADH + 2-Methylbutyryl-CoA  (cytosol)
   Genes: NZ_CP033898_1_771446_770103

5. 3-methyl-2-oxobutanoate:NAD+ oxidoreductase (CoA-mehtylpropanoylating) (rxn00899_c0), EC 1.2.1.25
   NAD + CoA + 3-Methyl-2-oxobutanoate => CO2 + NADH + Isobutyryl-CoA  (cytosol)
   Genes: NZ_CP033898_1_771446_770103

6. 4-methyl-2-oxopentanoate:NAD+ oxidoreductase (CoA-mehtylpropanoylating) (rxn01207_c0), EC 1.2.1.25
   NAD + CoA + 4MOP => CO2 + NADH + Isovaleryl-CoA  (cytosol)
   Genes: NZ_CP033898_1_771446_770103

7. butanoyl-CoA:acetyl-CoA C-butanoyltransferase (rxn00874_c0), EC 2.3.1.16, 2.3.1.9
   Acetyl-CoA + Butyryl-CoA <=> CoA + 3-Oxohexanoyl-CoA  (cytosol)

8. (S)-3-Hydroxybutanoyl-CoA hydro-lyase (rxn02167_c0), EC 4.2.1.150
   (S)-3-Hydroxybutyryl-CoA <=> H2O + Crotonyl-CoA  (cytosol)

9. (3R)-3-Hydroxybutanoyl-CoA hydro-lyase (rxn02168_c0), EC 4.2.1.150
   (R)-3-Hydroxybutanoyl-CoA <=> H2O + Crotonyl-CoA  (cytosol)

10. rxn03874 (rxn03874_c0), EC 4.2.1.150
   H2O + H+ + Crotonyl-CoA <=> 3-Hydroxybutanoyl-CoA  (cytosol)